Ribosome 50S subunit in Tepidanaerobacter acetatoxydans Re1

Genome GCF_000213235.1 (Clostridia); 32 of 33 orthologous groups present.

- RplA, Ribosomal protein L1 (COG0081): TEPRE1_RS10755 (WP_013779202.1, 233 aa)
- RplB, Ribosomal protein L2 (COG0090): TEPRE1_RS00955 (WP_013777325.1, 275 aa)
- RplC, Ribosomal protein L3 (COG0087): TEPRE1_RS00940 (WP_013777322.1, 211 aa)
- RplD, Ribosomal protein L4 (COG0088): TEPRE1_RS00945 (WP_013777323.1, 208 aa)
- RplE, Ribosomal protein L5 (COG0094): TEPRE1_RS01000 (WP_244859585.1, 179 aa)
- RplF, Ribosomal protein L6P/L9E (COG0097): TEPRE1_RS01015 (WP_013777337.1, 179 aa)
- RplI, Ribosomal protein L9 (COG0359): TEPRE1_RS13055 (WP_013779631.1, 148 aa)
- RplJ, Ribosomal protein L10 (COG0244): TEPRE1_RS10750 (WP_013779201.1, 172 aa)
- RplK, Ribosomal protein L11 (COG0080): TEPRE1_RS10760 (WP_013779203.1, 140 aa)
- RplL, Ribosomal protein L7/L12 (COG0222): TEPRE1_RS10745 (WP_280513009.1, 127 aa)
- RplM, Ribosomal protein L13 (COG0102): TEPRE1_RS01110 (WP_013777356.1, 144 aa)
- RplN, Ribosomal protein L14 (COG0093): TEPRE1_RS00990 (WP_013777332.1, 122 aa)
- RplO, Ribosomal protein L15 (COG0200): TEPRE1_RS01030 (WP_013777340.1, 146 aa)
- RplP, Ribosomal protein L16/L10AE (COG0197): TEPRE1_RS00975 (WP_013777329.1, 144 aa)
- RplQ, Ribosomal protein L17 (COG0203): TEPRE1_RS01085 (WP_013777351.1, 110 aa)
- RplR, Ribosomal protein L18 (COG0256): TEPRE1_RS01020 (WP_013777338.1, 121 aa)
- RplS, Ribosomal protein L19 (COG0335): TEPRE1_RS06005 (WP_013778272.1, 113 aa)
- RplT, Ribosomal protein L20 (COG0292): TEPRE1_RS03440 (WP_013777782.1, 118 aa)
- RplU, Ribosomal protein L21 (COG0261): TEPRE1_RS07595 (WP_013778586.1, 103 aa)
- RplV, Ribosomal protein L22 (COG0091): TEPRE1_RS00965 (WP_013777327.1, 112 aa)
- RplW, Ribosomal protein L23 (COG0089): TEPRE1_RS00950 (WP_013777324.1, 96 aa)
- RplX, Ribosomal protein L24 (COG0198): TEPRE1_RS00995 (WP_173391414.1, 117 aa)
- RplY, Ribosomal protein L25 (general stress protein Ctc) (COG1825): TEPRE1_RS00460 (WP_013777228.1, 210 aa)
- RpmA, Ribosomal protein L27 (COG0211): TEPRE1_RS07585 (WP_013778584.1, 90 aa)
- RpmB, Ribosomal protein L28 (COG0227): TEPRE1_RS07305 (WP_013778528.1, 62 aa)
- RpmC, Ribosomal protein L29 (COG0255): TEPRE1_RS00980 (WP_013777330.1, 71 aa)
- RpmE, Ribosomal protein L31 (COG0254): TEPRE1_RS10535 (WP_013779161.1, 69 aa)
- RpmF, Ribosomal protein L32 (COG0333): TEPRE1_RS07235 (WP_013778514.1, 62 aa)
- RpmG, Ribosomal protein L33 (COG0267): TEPRE1_RS10775 (WP_013779206.1, 49 aa)
- RpmH, Ribosomal protein L34 (COG0230): TEPRE1_RS13190 (WP_013779658.1, 44 aa)
- RpmI, Ribosomal protein L35 (COG0291): TEPRE1_RS03435 (WP_013777781.1, 65 aa)
- RpmJ, Ribosomal protein L36 (COG0257): TEPRE1_RS01060 (WP_013777346.1, 37 aa)
Not found in this genome: RpmD (COG1841)
